Pathway: Taste transduction - Felis catus (domestic cat)
KEGG pathway fca04742
Organism: Felis catus (domestic cat) (Eukaryotes > Animals > Mammals > Carnivora)
The steps and any description are KEGG's general ones. This genome's genes are matched to them by orthology.
Class: Organismal Systems > Sensory system

Five basic tastes are recognized by humans and most other animals - bitter, sweet, sour, salty and umami. In vertebrates, taste stimuli are detected by taste receptor cells (TRCs). At least three distinct cell types are found in mammalian taste buds : type I cells, type II cells, and type III cells. Type I cells express epithelial sodium channel (ENaC) and are considered to be the major mediator of perception of low salt. In type II cells, transduction of bitter, sweet and umami is mediated by a canonical PLC-beta/IP3-signaling cascade, which culminates in the opening of the TRPM5 ion channel. This produces a depolarization that may allow CALMH1 channels to open and release ATP, which serves as a neurotransmitter to activate closely associated nerve afferents expressing P2X2, P2X3 receptors and adjacent type III cells expressing P2Y4 receptors. Type II taste cells also secrete acetylcholine (ACh) that appears to stimulate muscarinic receptors, specifically M3, on the same or neighboring Type II cells. This muscarinic feedback augments taste-evoked release of ATP. In type III cells, sour taste is initiated when protons enter through apically located proton-selective ion channels: polycystic kidney disease 2-like 1 protein (PKD2L1) and polycystic kidney disease 1-like 3 protein (PKD1L3) channels. Weak acids may also activate sour cells by penetrating the cell membrane and leading to closure of resting K+ channels and membrane depolarization. Further, voltage-gated Ca2+ channels are activated and release vesicular serotonin (5-HT), norepinephrine (NE) and gamma-aminobutyric acid (GABA). 5-HT and GABA provide negative paracrine feedback onto receptor cells by activating 5-HT1A and GABAA, GABAB receptors, respectively. 5-HT also functions as a transmitter between presynaptic cells and the sensory afferent.

## Interactions and regulation (reference wiring, genes placed by orthology)
  Key: -> activation, -| inhibition, => induced expression, =| repressed expression, --- binding, -+- dissociation, ..> indirect effect, -/- lost interaction, ... state change.
  Saccharin sodium anhydrous/Acesulfame potassium (NF)/Cyclamate -> the complex of TAS1R3 + TAS1R2
  the complex of TAS1R3 + TAS1R2 -> GNAT3/GNB3/GNG13
  GNAT3/GNB3/GNG13 -> PLCB4 group (PLCB4, PLCB2, PLCB1, PLCB3); PDE1A/PDE1C/PDE1B
  PLCB4 group -> D-myo-Inositol 1,4,5-trisphosphate
  D-myo-Inositol 1,4,5-trisphosphate -> ITPR3
  Sucrose/D-Fructose/D-Glucose -> the complex of TAS1R3 + TAS1R2
  D-Phenylalanine/D-Alanine/D-Serine -> the complex of TAS1R3 + TAS1R2
  ADCY4/ADCY6/ADCY8 -> 3',5'-Cyclic AMP
  3',5'-Cyclic AMP -> PRKACA/PRKACB
  TAS1R2 --- TAS1R3
  Calcium cation -> TRPM5
  SCN2A/SCN3A/SCN9A -> CALHM1
  GMP -> GRM1/GRM4; the complex of TAS1R1 + TAS1R3
  the complex of TAS1R1 + TAS1R3 -> GNAT3/GNB3/GNG13
  IMP -> GRM1/GRM4; the complex of TAS1R1 + TAS1R3
  L-Glutamate -> GRM1/GRM4; the complex of TAS1R1 + TAS1R3
  TAS1R1 --- TAS1R3
  Acetylcholine -> CHRM3
  CHRM3 -> CALHM1 (indirect effect)
  ATP -> P2RX2; P2RX3; P2RY1; P2RY4
  Hydrochloric acid -> the complex of PKD2L1 + PKD1L3
  Citrate -> the complex of PKD2L1 + PKD1L3
  (S)-Malate -> the complex of PKD2L1 + PKD1L3
  PKD1L3 --- PKD2L1
  4-Aminobutanoate -> GABBR2/GABBR1; GABRA2 group (GABRA2, GABRA1, GABRA3, GABRA5, GABRA6, GABRA4)
  Serotonin -> HTR1B group (HTR1B, HTR1E, HTR1D, HTR1F, HTR1A)
  Serotonin -> HTR3E group (HTR3E, HTR3C, HTR3A, HTR3B, 101089793 [HTR3], 101090286 [HTR3]) (binding/association)

## Genes
  ENTPD2 (101100604): ectonucleoside triphosphate diphosphohydrolase 2 isoform X1 [K01509; EC 3.6.1.-]
  CHRM3 (101100919): muscarinic acetylcholine receptor M3 [K04131]
  HTR1B (100144391): 5-hydroxytryptamine receptor 1B [K04153]
  HTR1E (101088489): 5-hydroxytryptamine receptor 1E [K04153]
  HTR1D (101097077): 5-hydroxytryptamine receptor 1D [K04153]
  HTR1F (101100323): 5-hydroxytryptamine receptor 1 [K04153]
  HTR1A (101101542): 5-hydroxytryptamine receptor 1A [K04153]
  HTR1F (111556182): 5-hydroxytryptamine receptor 1F [K04153]
  P2RY1 (101090795): P2Y purinoceptor 1 [K04270]
  P2RY4 (101087905): P2Y purinoceptor 4 [K04271]
  CACNA1A (101094827): LOW QUALITY PROTEIN: voltage-dependent P/Q-type calcium channel subunit alpha-1A [K04344]
  PRKACA (101090494): cAMP-dependent protein kinase catalytic subunit alpha isoform X3 [K04345; EC 2.7.11.11]
  PRKACB (101095353): cAMP-dependent protein kinase catalytic subunit beta isoform X1 [K04345; EC 2.7.11.11]
  GNG13 (101086526): guanine nucleotide-binding protein G(I)/G(S)/G(O) subunit gamma-13 [K04547]
  GRM1 (101094104): metabotropic glutamate receptor 1 isoform X2 [K04603]
  GRM4 (101094419): metabotropic glutamate receptor 4 isoform X6 [K04607]
  GABBR2 (101093058): gamma-aminobutyric acid type B receptor subunit 2 [K04615]
  GABBR1 (101099637): LOW QUALITY PROTEIN: gamma-aminobutyric acid type B receptor subunit 1 [K04615]
  TAS1R1 (101091714): taste receptor type 1 member 1 [K04624]
  TAS1R2 (101089786): taste receptor type 1 member 2 [K04625]
  TAS1R3 (100136905): taste receptor type 1 member 3 [K04626]
  HTR3E (101089387): 5-hydroxytryptamine receptor 3E [K04819]
  101089793: 5-hydroxytryptamine receptor 3C-like [K04819]
  HTR3C (101090040): 5-hydroxytryptamine receptor 3C [K04819]
  101090286: LOW QUALITY PROTEIN: 5-hydroxytryptamine receptor 3D [K04819]
  HTR3A (101098004): 5-hydroxytryptamine receptor 3A [K04819]
  HTR3B (102899836): LOW QUALITY PROTEIN: 5-hydroxytryptamine receptor 3B [K04819]
  SCNN1A (101091122): amiloride-sensitive sodium channel subunit alpha [K04824]
  SCNN1B (101099767): amiloride-sensitive sodium channel subunit beta [K04825]
  SCNN1G (101100020): amiloride-sensitive sodium channel subunit gamma isoform X1 [K04827]
  ASIC2 (101096183): acid-sensing ion channel 2 isoform X2 [K04828]
  SCN2A (101080472): sodium channel protein type 2 subunit alpha isoform X1 [K04834]
  SCN3A (101082587): sodium channel protein type 3 subunit alpha isoform X1 [K04836]
  SCN9A (101082841): sodium channel protein type 9 subunit alpha isoform X1 [K04841]
  CACNA1C (101082923): LOW QUALITY PROTEIN: voltage-dependent L-type calcium channel subunit alpha-1C [K04850]
  KCNK5 (101085375): potassium channel subfamily K member 5 isoform X1 [K04916]
  HCN4 (101090363): potassium/sodium hyperpolarization-activated cyclic nucleotide-gated channel 4 [K04957]
  ITPR3 (101087993): LOW QUALITY PROTEIN: inositol 1,4,5-trisphosphate receptor type 3 [K04960]
  TRPM5 (101092891): LOW QUALITY PROTEIN: transient receptor potential cation channel subfamily M member 5 [K04980]
  PKD1L3 (101084671): LOW QUALITY PROTEIN: polycystic kidney disease protein 1-like 3 [K04989]
  PKD2L1 (101095860): polycystic kidney disease 2-like 1 protein isoform X1 [K04990]
  GABRA2 (100286789): gamma-aminobutyric acid receptor subunit alpha-2 isoform X1 [K05175]
  GABRA1 (100286792): gamma-aminobutyric acid receptor subunit alpha-1 isoform X1 [K05175]
  GABRA3 (100294524): gamma-aminobutyric acid receptor subunit alpha-3 [K05175]
  GABRA5 (101090773): gamma-aminobutyric acid receptor subunit alpha-5 isoform X1 [K05175]
  GABRA6 (101093992): gamma-aminobutyric acid receptor subunit alpha-6 isoform X1 [K05175]
  GABRA4 (101098052): gamma-aminobutyric acid receptor subunit alpha-4 [K05175]
  P2RX2 (751616): P2X purinoceptor 2 isoform X1 [K05216]
  P2RX3 (751615): P2X purinoceptor 3 isoform X1 [K05217]
  PLCB4 (101090005): 1-phosphatidylinositol 4,5-bisphosphate phosphodiesterase beta-4 isoform X1 [K05858; EC 3.1.4.11]
  PLCB2 (101090942): 1-phosphatidylinositol 4,5-bisphosphate phosphodiesterase beta-2 isoform X1 [K05858; EC 3.1.4.11]
  PLCB1 (101092262): 1-phosphatidylinositol 4,5-bisphosphate phosphodiesterase beta-1 isoform X1 [K05858; EC 3.1.4.11]
  PLCB3 (101092961): 1-phosphatidylinositol 4,5-bisphosphate phosphodiesterase beta-3 isoform X1 [K05858; EC 3.1.4.11]
  GNB3 (101084799): LOW QUALITY PROTEIN: guanine nucleotide-binding protein G(I)/G(S)/G(T) subunit beta-3 [K07825]
  ADCY4 (101097735): adenylate cyclase type 4 [K08044; EC 4.6.1.1]
  ADCY6 (101091211): adenylate cyclase type 6 isoform X2 [K08046; EC 4.6.1.1]
  ADCY8 (101087555): adenylate cyclase type 8 isoform X1 [K08048; EC 4.6.1.1]
  TAS2R8 (101080461): taste receptor type 2 [K08474]
  TAS2R9 (101080719): taste receptor type 2 [K08474]
  TAS2R12 (101080977): taste receptor type 2 [K08474]
  TAS2R60 (101081717): taste receptor type 2 [K08474]
  TAS2R41 (101081969): taste receptor type 2 [K08474]
  TAS2R38 (101084695): taste receptor type 2 [K08474]
  TAS2R40 (101087467): taste receptor type 2 [K08474]
  TAS2R7 (101089022): taste receptor type 2 [K08474]
  101089276: taste receptor type 2 [K08474]
  TAS2R46 (101089527): taste receptor type 2 [K08474]
  TAS2R43 (101090025): taste receptor type 2 [K08474]
  TAS2R67 (101090527): taste receptor type 2 [K08474]
  TAS2R42 (101090778): taste receptor type 2 [K08474]
  TAS2R1 (101093835): taste receptor type 2 [K08474]
  TAS2R16 (101094495): taste receptor type 2 [K08474]
  TAS2R39 (101099034): taste receptor type 2 [K08474]
  TAS2R2 (101100954): taste receptor type 2 [K08474]
  TAS2R5 (105260395): taste receptor type 2 [K08474]
  TAS2R4 (105260396): taste receptor type 2 [K08474]
  TAS2R3 (105260397): taste receptor type 2 [K08474]
  111559554: taste receptor type 2 [K08474]
  PDE1A (101083101): calcium/calmodulin-dependent 3',5'-cyclic nucleotide phosphodiesterase 1A isoform X5 [K13755; EC 3.1.4.17]
  PDE1C (101089682): calcium/calmodulin-dependent 3',5'-cyclic nucleotide phosphodiesterase 1C isoform X1 [K13755; EC 3.1.4.17]
  PDE1B (101094608): calcium/calmodulin-dependent 3',5'-cyclic nucleotide phosphodiesterase 1B isoform X1 [K13755; EC 3.1.4.17]
  GNAT3 (101093591): guanine nucleotide-binding protein G(t) subunit alpha-3 isoform X2 [K19729]
  CALHM1 (101087353): calcium homeostasis modulator protein 1 [K19738]
